Brevibacterium sp. SMBL_HHYL_HB1

Carbohydrate-active enzymes of this genome, by CAZy family (locus or protein name [GenBank protein]).
Taxonomy ID: 2777556
Lineage: cellular organisms; Bacteria; Bacillati; Actinomycetota; Actinomycetes; Micrococcales; Brevibacteriaceae; Brevibacterium; unclassified Brevibacterium
Glycoside Hydrolases (GH) in 8 proteins; GlycosylTransferases (GT) in 23 proteins; Carbohydrate Esterases (CE) in 4 proteins; Carbohydrate-Binding Modules (CBM) in 1 proteins

GH1
  IG171_07450 [QUL80591.1]
GH3
  IG171_02655 [QUL81052.1]
GH15
  IG171_17150 (OtsB) [QUL79052.1]
GH33
  IG171_14935 [QUL78677.1]
GH79
  IG171_14085 [QUL81280.1]
GH184
  IG171_16825 [QUL78992.1]
  IG171_17605 [QUL81359.1]
GT1
  IG171_18340 [QUL79260.1]
GT2
  IG171_09375 (fragment) [QUL80917.1]
  IG171_06750 [QUL80474.1]
  IG171_01515 [QUL79601.1]
  IG171_17785 [QUL79165.1]
  IG171_13785 [QUL78479.1]
  IG171_02090 [QUL79689.1]
GT4
  IG171_07270 [QUL81142.1]
  IG171_00355 [QUL80990.1]
  IG171_07500 [QUL80599.1]
  IG171_17900 [QUL79187.1]
  IG171_05020 [QUL80180.1]
  IG171_02465 [QUL79750.1]
GT20
  IG171_00500 [QUL79423.1]
GT28
  IG171_05260 [QUL80219.1]
GT39
  IG171_02110 (fragment) [QUL81038.1]
GT51
  IG171_16640 [QUL81344.1]
  IG171_12300 [QUL78233.1]
GT119
  IG171_05255 (FtsW) [QUL80218.1]
  IG171_01110 (FtsW) [QUL79533.1]
  IG171_16365 [QUL78917.1]
GTnc
  IG171_08465 [QUL80758.1]
  IG171_05025 [QUL80181.1]
CE4
  IG171_10160 [QUL77870.1]
CE9
  IG171_17470 [QUL79107.1]
CE14
  IG171_09170 (McA) [QUL80881.1]
  IG171_08520 [QUL80768.1]
CBM50+CBM50+GH23
  IG171_05165 [QUL80202.1]